Galactose metabolism in Parapontixanthobacter aurantiacus

Class: Carbohydrate metabolism. Proteins placed by automatic annotation (unreviewed entries).

Member: UDP-glucose 4-epimerase (EC 5.1.3.2). Genes: galE (GRI38_10060, A0A844ZHE1)
  UDP-alpha-D-glucose = UDP-alpha-D-galactose [RHEA:22168]
